L-threonine biosynthesis in Acetobacter tropicalis

Class: Amino-acid biosynthesis. Proteins placed by automatic annotation (unreviewed entries).

Sub-pathway: L-threonine from L-aspartate
Step 1 of 5: aspartate kinase (EC 2.7.2.4). Genes: AtDm6_2927 (A0A094ZFE7)
  L-aspartate + ATP = 4-phospho-L-aspartate + ADP [RHEA:23776]
Step 2 of 5: aspartate-semialdehyde dehydrogenase (EC 1.2.1.11). Genes: asd (AtDm6_1148, A0A094YQT1)
  L-aspartate 4-semialdehyde + phosphate + NADP(+) = 4-phospho-L-aspartate + NADPH + H(+) [RHEA:24284]
Step 4 of 5: homoserine kinase (EC 2.7.1.39). Genes: thrB (AtDm6_3299, A0A094YJY1)
  L-homoserine + ATP = O-phospho-L-homoserine + ADP + H(+) [RHEA:13985]
Step 5 of 5: threonine synthase (EC 4.2.3.1). Genes: AtDm6_2354 (A0A095B038)
  O-phospho-L-homoserine + H2O = L-threonine + phosphate [RHEA:10840]

Not placed at a step:
Other members. Genes: AtDm6_0792 (A0A094ZSH3)
